Pathway: Bacterial secretion system - Laribacter hongkongensis
KEGG pathway lhk03070
Organism: Laribacter hongkongensis (Prokaryotes > Bacteria > Betaproteobacteria > Laribacter)
Projected from a reference pathway through KEGG orthologs, so not all of it need apply to this organism.
Only part of this genome's gene assignments is listed here.
Class: Environmental Information Processing > Membrane transport

Gram-negative bacteria secrete a wide range of proteins whose functions include biogenesis of organelles, such as pilli and flagella, nutrient acquisition, virulence, and efflux of drugs and other toxins. Six distinct secretion systems have been shown to mediate protein export through the inner and outer membranes of Gram-negative bacteria. These pathways are highly conserved throughout the Gram-negative bacterial species. In Gram-positive bacteria, secreted proteins are commonly translocated across the single membrane by the Sec pathway or the two-arginine (Tat) pathway.

Genes
LHK_03041: Protein translocase subunit secA [K03070; EC 7.4.2.8]
secB (LHK_02838): SecB [K03071]
secD (LHK_02760): preprotein translocase subunit SecD [K03072]
secE (LHK_00240): SecE [K03073]
secF (LHK_01014): preprotein translocase subunit SecF [K03074]
secG (LHK_00526): SecG [K03075]
secY (LHK_00273): SecY [K03076]
ffh (LHK_02483): Ffh [K03106; EC 3.6.5.4]
ftsY (LHK_00234): FtsY [K03110]
tatA (LHK_00194): sec-independent protein translocase protein TatA [K03116]
LHK_00195: sec-independent protein translocase protein TatB [K03117]
tatC (LHK_00196): sec-independent protein translocase protein TatC [K03118]
LHK_02759: probable transmembrane protein [K03210]
yidC (LHK_03236): YidC [K03217]
LHK_00138: Outer membrane protein [K12340]
natC (LHK_02825): NatC [K12340]
